Organism: Solanum lycopersicum
Source: MapMan bin assignment (MapMan store resource 539)

Genes assigned to this bin (6):
- LOC101245941 (probable E3 ubiquitin-protein ligase ARI2)
- LOC101248534 (probable E3 ubiquitin-protein ligase ARI8)
- LOC101250704 (probable E3 ubiquitin-protein ligase ARI7)
- LOC101261665 (probable E3 ubiquitin-protein ligase ARI2)
- LOC101268459 (probable E3 ubiquitin-protein ligase ARI2)
- Solyc01g005650

MapMan bin: Protein homeostasis > ubiquitin-proteasome system > ubiquitin-fold protein conjugation > ubiquitin conjugation (ubiquitylation) > ubiquitin-ligase E3 activities > RBR-type E3 ligase activities > E3 ubiquitin ligase (RBR-Ariadne)
Identifier: 19.2.2.1.4.4.1
Parent bin: Protein homeostasis > ubiquitin-proteasome system > ubiquitin-fold protein conjugation > ubiquitin conjugation (ubiquitylation) > ubiquitin-ligase E3 activities > RBR-type E3 ligase activities
